EMBL GEMs Mycoplasma genitalium G37 G 37: Folate Metabolism
Organism: Mycoplasma genitalium G37 G 37
6 reactions and 4 genes.
The model file names no subsystems; reactions are grouped by the subsystem or pathway that their identifiers have in BiGG, VMH, KEGG or MetaCyc, so a group may be only a fragment of its pathway.

- NADPH + Folate => 7,8-Dihydrofolate + NADP+ in the cytosol. Folate reductase (EC 1.5.1.3), encoded by ABS333_RS01380 [WP_009885765_1].
- ATP + Formate + 5,6,7,8-Tetrahydrofolate => 10-Formyltetrahydrofolate + ADP + Phosphate in the cytosol. Formate-tetrahydrofolate ligase (EC 6.3.4.3), encoded by ABS333_RS00065 [WP_009885972_1].
- H2O + 5,10-Methenyltetrahydrofolate <=> 10-Formyltetrahydrofolate + H+ in the cytosol. Methenyltetrahydrofolate cyclohydrolase (EC 3.5.4.9), encoded by ABS333_RS00065 [WP_009885972_1].
- 5,10-Methylenetetrahydrofolate + NADP+ <=> 5,10-Methenyltetrahydrofolate + NADPH in the cytosol. Methylenetetrahydrofolate dehydrogenase (NADP) (EC 1.5.1.5), encoded by ABS333_RS00065 [WP_009885972_1].
- H2O + 5,10-Methenyltetrahydrofolate => 5-Formyltetrahydrofolate + H+ in the cytosol. Tetrahydrofolate aminomethyltransferase (EC 2.1.2.10), encoded by glyA [WP_009885629_1].
- 5-Formyltetrahydrofolate + ATP => ADP + 5,10-Methenyltetrahydrofolate + Phosphate in the cytosol. 5 formethyltetrahydrofolate cyclo ligase (EC 6.3.3.2), encoded by ABS333_RS01465 [WP_009885782_1].